Pathway: Glyoxylate and dicarboxylate metabolism - Bilophila wadsworthia
KEGG pathway bws00630
Organism: Bilophila wadsworthia (Prokaryotes > Bacteria > Thermodesulfobacteriota > Bilophila)
The steps and any description are KEGG's general ones. This genome's genes are matched to them by orthology.
Only part of this genome's gene assignments is listed here.
Class: Metabolism > Carbohydrate metabolism

## Reactions
  Glycine => L-Serine. 5,10-Methylenetetrahydrofolate + Glycine + H2O <=> Tetrahydrofolate + L-Serine (R00945, EC 2.1.2.1). Catalysed by glycine hydroxymethyltransferase: WCP94_002502.
  Glycine => Ammonia. Glycine + Tetrahydrofolate + NAD+ <=> 5,10-Methylenetetrahydrofolate + Ammonia + CO2 + NADH + H+ (R01221, EC 1.4.1.27). Catalysed by dihydrolipoyl dehydrogenase: WCP94_001099.
